A KEGG organism pathway
Organism: Mycoplasma bradburyae (Prokaryotes > Bacteria > Mycoplasmatota > Mycoplasma)
Projected from a reference pathway through KEGG orthologs, so not all of it need apply to this organism.

Reactions
* Enzyme N6-(dihydrolipoyl)lysine => Enzyme N6-(lipoyl)lysine. Enzyme N6-(dihydrolipoyl)lysine + NAD+ <=> Enzyme N6-(lipoyl)lysine + NADH + H+ (R07618, EC 1.8.1.4). Catalysed by dihydrolipoyl dehydrogenase: lpdA (NMG68_02435).

The pathway described above: Valine, leucine and isoleucine degradation - Mycoplasma bradburyae
KEGG pathway mbra00280
Class: Metabolism > Amino acid metabolism
